MapMan bin: RNA processing > pre-mRNA splicing > U2-type-intron-specific major spliceosome > U2 small nuclear ribonucleoprotein particle (snRNP)
Species: Utricularia gibba
Database: MapMan bin assignment (PLAZA 5.0)
Identifier: 16.2.1.2
Parent bin: RNA processing > pre-mRNA splicing > U2-type-intron-specific major spliceosome
Child terms with annotated genes: RNA processing > pre-mRNA splicing > U2-type-intron-specific major spliceosome > U2 small nuclear ribonucleoprotein particle (snRNP) > protein factor (U2A) (1); RNA processing > pre-mRNA splicing > U2-type-intron-specific major spliceosome > U2 small nuclear ribonucleoprotein particle (snRNP) > snRNP-associated protein (SR140) (1); RNA processing > pre-mRNA splicing > U2-type-intron-specific major spliceosome > U2 small nuclear ribonucleoprotein particle (snRNP) > U2AF pre-RNA splicing auxiliary factor heterodimer (7); RNA processing > pre-mRNA splicing > U2-type-intron-specific major spliceosome > U2 small nuclear ribonucleoprotein particle (snRNP) > splicing factor 3A complex (3); RNA processing > pre-mRNA splicing > U2-type-intron-specific major spliceosome > U2 small nuclear ribonucleoprotein particle (snRNP) > splicing factor 3B complex (8); RNA processing > pre-mRNA splicing > U2-type-intron-specific major spliceosome > U2 small nuclear ribonucleoprotein particle (snRNP) > pre-mRNA splicing factor (PHF5) (2); RNA processing > pre-mRNA splicing > U2-type-intron-specific major spliceosome > U2 small nuclear ribonucleoprotein particle (snRNP) > pre-mRNA splicing factor (SPF30) (1); RNA processing > pre-mRNA splicing > U2-type-intron-specific major spliceosome > U2 small nuclear ribonucleoprotein particle (snRNP) > pre-mRNA splicing factor (SPF31) (2); RNA processing > pre-mRNA splicing > U2-type-intron-specific major spliceosome > U2 small nuclear ribonucleoprotein particle (snRNP) > pre-mRNA splicing factor (SFPS/DRT111) (1); RNA processing > pre-mRNA splicing > U2-type-intron-specific major spliceosome > U2 small nuclear ribonucleoprotein particle (snRNP) > pre-mRNA splicing factor (SF1) (2)

RNA processing > pre-mRNA splicing > U2-type-intron-specific major spliceosome > U2 small nuclear ribonucleoprotein particle (snRNP) > protein factor (U2A) (1):
unitig_8.g3047

RNA processing > pre-mRNA splicing > U2-type-intron-specific major spliceosome > U2 small nuclear ribonucleoprotein particle (snRNP) > snRNP-associated protein (SR140) (1):
unitig_0.g2818

RNA processing > pre-mRNA splicing > U2-type-intron-specific major spliceosome > U2 small nuclear ribonucleoprotein particle (snRNP) > U2AF pre-RNA splicing auxiliary factor heterodimer (7):
unitig_0.g1493, unitig_747.g21964, unitig_8.g3291, unitig_22.g6647, unitig_37.g12507, unitig_578.g16244, unitig_61.g26297

RNA processing > pre-mRNA splicing > U2-type-intron-specific major spliceosome > U2 small nuclear ribonucleoprotein particle (snRNP) > splicing factor 3A complex (3):
unitig_26.g9238, unitig_92.g28193, unitig_37.g12045

RNA processing > pre-mRNA splicing > U2-type-intron-specific major spliceosome > U2 small nuclear ribonucleoprotein particle (snRNP) > splicing factor 3B complex (8):
- unitig_27.g25012
- unitig_32.g11701
- unitig_46.g18628
- unitig_699.g19149
- unitig_736.g22269
- unitig_736.g22538
- unitig_744.g24164
- unitig_748.g7329

RNA processing > pre-mRNA splicing > U2-type-intron-specific major spliceosome > U2 small nuclear ribonucleoprotein particle (snRNP) > pre-mRNA splicing factor (PHF5) (2):
- unitig_27.g24846
- unitig_699.g19379

RNA processing > pre-mRNA splicing > U2-type-intron-specific major spliceosome > U2 small nuclear ribonucleoprotein particle (snRNP) > pre-mRNA splicing factor (SPF30) (1):
- unitig_22.g6849

RNA processing > pre-mRNA splicing > U2-type-intron-specific major spliceosome > U2 small nuclear ribonucleoprotein particle (snRNP) > pre-mRNA splicing factor (SPF31) (2):
- unitig_22.g5683
- unitig_8.g3656

RNA processing > pre-mRNA splicing > U2-type-intron-specific major spliceosome > U2 small nuclear ribonucleoprotein particle (snRNP) > pre-mRNA splicing factor (SFPS/DRT111) (1):
- unitig_21.g20207

RNA processing > pre-mRNA splicing > U2-type-intron-specific major spliceosome > U2 small nuclear ribonucleoprotein particle (snRNP) > pre-mRNA splicing factor (SF1) (2):
- unitig_578.g16620
- unitig_85.g27171
